Organism: Oropetium thomaeum
Source: MapMan bin assignment (PLAZA 5.0)

Genes assigned to this bin (2):
- Ot_Chr4_g08192
- Ot_Chr4_g01362

MapMan bin: Cell cycle organisation > cytokinesis > preprophase microtubule organization > microtubule orientation-stabilizing factor (SABRE)
Identifier: 13.4.1.5
Parent bin: Cell cycle organisation > cytokinesis > preprophase microtubule organization
